Fructose and mannose metabolism in Bradyrhizobium japonicum E109
Subsystem of AGORA2 Bradyrhizobium japonicum E109, a genome-scale metabolic model of Bradyrhizobium japonicum E109, version 2.01. It holds 9 reactions and 18 genes.

1. D-Fructose 1-Phosphate D-Glyceraldehyde-3-Phosphate-Lyase, EC 4.1.2.13
   D-Fructose 1-phosphate <=> Dihydroxyacetone phosphate + D-Glyceraldehyde  (cytosol)
   Genes: Bradyrhizobium_japonicum_E109__.RAST.CDS.7534 or Bradyrhizobium_japonicum_E109__.RAST.CDS.8648

2. Mannose-1-Phosphate Guanylyltransferase (GDP), EC 2.7.7.22
   GDP + H+ + D-Mannose 1-phosphate => GDP-alpha-D-mannose(2-) + phosphate  (cytosol)
   Genes: Bradyrhizobium_japonicum_E109__.RAST.CDS.3966

3. GDP-D-Mannose Dehydratase, EC 4.2.1.47
   GDP-alpha-D-mannose(2-) => GDP-4-dehydro-6-deoxy-alpha-D-mannose(2-) + H2O  (cytosol)
   Genes: Bradyrhizobium_japonicum_E109__.RAST.CDS.7783 or Bradyrhizobium_japonicum_E109__.RAST.CDS.8563

4. GDP-L-Fucose Synthase, EC 1.1.1.271
   GDP-4-dehydro-6-deoxy-alpha-D-mannose(2-) + H+ + NADPH => GDP-L-fucose(2-) + NADP+  (cytosol)
   Genes: Bradyrhizobium_japonicum_E109__.RAST.CDS.6922 or Bradyrhizobium_japonicum_E109__.RAST.CDS.8564 or Bradyrhizobium_japonicum_E109__.RAST.CDS.7782

5. Phosphomannomutase, EC 5.4.2.8
   D-Mannose 1-phosphate <=> D-Mannose 6-phosphate  (cytosol)
   Genes: Bradyrhizobium_japonicum_E109__.RAST.CDS.9228 or Bradyrhizobium_japonicum_E109__.RAST.CDS.9227 or Bradyrhizobium_japonicum_E109__.RAST.CDS.1228

6. Mannose-6-Phosphate Isomerase, EC 5.3.1.8
   D-Mannose 6-phosphate <=> D-Fructose 6-phosphate  (cytosol)
   Genes: Bradyrhizobium_japonicum_E109__.RAST.CDS.3195 or Bradyrhizobium_japonicum_E109__.RAST.CDS.4395 or Bradyrhizobium_japonicum_E109__.RAST.CDS.3913 or Bradyrhizobium_japonicum_E109__.RAST.CDS.3966

7. D-Fructose-6-phosphate D-erythrose-4-phosphate-lyase, EC 4.1.2.22
   D-Fructose 6-phosphate + phosphate => Acetyl phosphate + D-Erythrose 4-phosphate + H2O  (cytosol)
   Genes: Bradyrhizobium_japonicum_E109__.RAST.CDS.7626

8. xylose isomerase, EC 5.3.1.5
   D-glucose <=> D-Fructose  (cytosol)
   Genes: Bradyrhizobium_japonicum_E109__.RAST.CDS.1191

9. Hexokinase (D-Fructose:ATP), EC 2.7.1.1, 2.7.1.4
   ATP + D-Fructose => ADP + D-Fructose 6-phosphate + H+  (cytosol)
   Genes: Bradyrhizobium_japonicum_E109__.RAST.CDS.838 or Bradyrhizobium_japonicum_E109__.RAST.CDS.6807